Purine metabolism - Aneurinibacillus thermoaerophilus
KEGG pathway athe00230
Organism: Aneurinibacillus thermoaerophilus (Prokaryotes > Bacteria > Bacilli > Aneurinibacillus)
Genes are placed on KEGG's reference pathway by orthology. The organism may not use every step.
Class: Metabolism > Nucleotide metabolism

## De novo purine biosynthesis, PRPP + glutamine => IMP (module M00048, complete in this genome)
1) 5-Phospho-alpha-D-ribose 1-diphosphate + L-Glutamine => 5-Phosphoribosylamine. 5-Phosphoribosylamine + Diphosphate + L-Glutamate <=> L-Glutamine + 5-Phospho-alpha-D-ribose 1-diphosphate + H2O (R01072, EC 2.4.2.14). Catalysed by amidophosphoribosyltransferase: purF (K3F53_02575).
2) 5-Phosphoribosylamine => 5'-Phosphoribosylglycinamide. ATP + 5-Phosphoribosylamine + Glycine <=> ADP + Orthophosphate + 5'-Phosphoribosylglycinamide (R04144, EC 6.3.4.13). Catalysed by phosphoribosylamine---glycine ligase: purD (K3F53_02595).
3) 5'-Phosphoribosylglycinamide => 5'-Phosphoribosyl-N-formylglycinamide. 10-Formyltetrahydrofolate + 5'-Phosphoribosylglycinamide <=> Tetrahydrofolate + 5'-Phosphoribosyl-N-formylglycinamide (R04325, EC 2.1.2.2). Catalysed by phosphoribosylglycinamide formyltransferase 1: purN (K3F53_02585).
4) 5'-Phosphoribosyl-N-formylglycinamide => 2-(Formamido)-N1-(5'-phosphoribosyl)acetamidine. ATP + 5'-Phosphoribosyl-N-formylglycinamide + L-Glutamine + H2O <=> ADP + Orthophosphate + 2-(Formamido)-N1-(5'-phosphoribosyl)acetamidine + L-Glutamate (R04463, EC 6.3.5.3). Catalysed by phosphoribosylformylglycinamidine synthase subunit PurS: purS (K3F53_02560); phosphoribosylformylglycinamidine synthase subunit PurQ / glutaminase: purQ (K3F53_02565); phosphoribosylformylglycinamidine synthase subunit PurL: purL (K3F53_02570).
5) 2-(Formamido)-N1-(5'-phosphoribosyl)acetamidine => Aminoimidazole ribotide. ATP + 2-(Formamido)-N1-(5'-phosphoribosyl)acetamidine <=> ADP + Orthophosphate + Aminoimidazole ribotide (R04208, EC 6.3.3.1). Catalysed by phosphoribosylformylglycinamidine cyclo-ligase: purM (K3F53_02580).
6) Aminoimidazole ribotide => 5-Carboxyamino-1-(5-phospho-D-ribosyl)imidazole. ATP + Aminoimidazole ribotide + HCO3- <=> ADP + Orthophosphate + 5-Carboxyamino-1-(5-phospho-D-ribosyl)imidazole (R07404, EC 6.3.4.18). Catalysed by 5-(carboxyamino)imidazole ribonucleotide synthase: purK (K3F53_02545).
7) 5-Carboxyamino-1-(5-phospho-D-ribosyl)imidazole <=> 1-(5-Phospho-D-ribosyl)-5-amino-4-imidazolecarboxylate (R07405, EC 5.4.99.18). Catalysed by 5-(carboxyamino)imidazole ribonucleotide mutase: purE (K3F53_02540).
8) 1-(5-Phospho-D-ribosyl)-5-amino-4-imidazolecarboxylate <=> 1-(5'-Phosphoribosyl)-5-amino-4-(N-succinocarboxamide)-imidazole. ATP + 1-(5-Phospho-D-ribosyl)-5-amino-4-imidazolecarboxylate + L-Aspartate <=> ADP + Orthophosphate + 1-(5'-Phosphoribosyl)-5-amino-4-(N-succinocarboxamide)-imidazole (R04591, EC 6.3.2.6). Catalysed by phosphoribosylaminoimidazole-succinocarboxamide synthase: K3F53_02555.
9) 1-(5'-Phosphoribosyl)-5-amino-4-(N-succinocarboxamide)-imidazole <=> 1-(5'-Phosphoribosyl)-5-amino-4-imidazolecarboxamide. 1-(5'-Phosphoribosyl)-5-amino-4-(N-succinocarboxamide)-imidazole <=> Fumarate + 1-(5'-Phosphoribosyl)-5-amino-4-imidazolecarboxamide (R04559, EC 4.3.2.2). Catalysed by adenylosuccinate lyase: purB (K3F53_02550).
10) 1-(5'-Phosphoribosyl)-5-amino-4-imidazolecarboxamide => 1-(5'-Phosphoribosyl)-5-formamido-4-imidazolecarboxamide. 10-Formyltetrahydrofolate + 1-(5'-Phosphoribosyl)-5-amino-4-imidazolecarboxamide <=> Tetrahydrofolate + 1-(5'-Phosphoribosyl)-5-formamido-4-imidazolecarboxamide (R04560, EC 2.1.2.3). Catalysed by phosphoribosylaminoimidazolecarboxamide formyltransferase / IMP cyclohydrolase: purH (K3F53_02590).
11) 1-(5'-Phosphoribosyl)-5-formamido-4-imidazolecarboxamide <=> IMP. IMP + H2O <=> 1-(5'-Phosphoribosyl)-5-formamido-4-imidazolecarboxamide (R01127, EC 3.5.4.10). Catalysed by phosphoribosylaminoimidazolecarboxamide formyltransferase / IMP cyclohydrolase: purH.

## Guanine ribonucleotide biosynthesis, IMP => GDP,GTP (module M00050, complete in this genome)
1) IMP => Xanthosine 5'-phosphate. IMP + NAD+ + H2O <=> Xanthosine 5'-phosphate + NADH + H+ (R01130, EC 1.1.1.205). Catalysed by IMP dehydrogenase: guaB (K3F53_00060).
2) Xanthosine 5'-phosphate => GMP. ATP + Xanthosine 5'-phosphate + Ammonia <=> AMP + Diphosphate + GMP (R01230, EC 6.3.5.2). Catalysed by GMP synthase (glutamine-hydrolysing): guaA (K3F53_02515). Alternatively: ATP + Xanthosine 5'-phosphate + L-Glutamine + H2O <=> AMP + Diphosphate + GMP + L-Glutamate (R01231, EC 6.3.5.2). Catalysed by GMP synthase (glutamine-hydrolysing): guaA.
3) GMP <=> GDP. ATP + GMP <=> ADP + GDP (R00332, EC 2.7.4.8). Catalysed by guanylate kinase: gmk (K3F53_11960).
4) GDP <=> GTP. ATP + GDP <=> ADP + GTP (R00330, EC 2.7.4.6). Catalysed by nucleoside-diphosphate kinase: ndk (K3F53_06555).

## Adenine ribonucleotide biosynthesis, IMP => ADP,ATP (module M00049, complete in this genome)
1) IMP => N6-(1,2-Dicarboxyethyl)-AMP. GTP + IMP + L-Aspartate <=> GDP + Orthophosphate + N6-(1,2-Dicarboxyethyl)-AMP (R01135, EC 6.3.4.4). Catalysed by adenylosuccinate synthase: K3F53_18605.
2) N6-(1,2-Dicarboxyethyl)-AMP => AMP. N6-(1,2-Dicarboxyethyl)-AMP <=> Fumarate + AMP (R01083, EC 4.3.2.2). Catalysed by adenylosuccinate lyase: purB.
3) AMP <=> ADP. ATP + AMP <=> 2 ADP (R00127, EC 2.7.4.3). Catalysed by adenylate kinase: K3F53_01250.
4) ADP <=> ATP. ATP + NDP <=> ADP + Nucleoside triphosphate (R00331, EC 2.7.4.6). Catalysed by nucleoside-diphosphate kinase: ndk.

## Deoxyribonucleotide biosynthesis, ADP/GDP/CDP/UDP => dATP/dGTP/dCTP/dUTP (module M00053, complete in this genome)
1) ADP => dADP. dADP + Thioredoxin disulfide + H2O <=> Thioredoxin + ADP (R02017, EC 1.17.4.1). Catalysed by ribonucleoside-diphosphate reductase alpha chain: K3F53_02255, K3F53_12670; ribonucleoside-diphosphate reductase beta chain: K3F53_02260.
2) dADP <=> dATP. ATP + dADP <=> ADP + dATP (R01137, EC 2.7.4.6). Catalysed by nucleoside-diphosphate kinase: ndk.
3) New starting compound: GDP => dGDP. dGDP + Thioredoxin disulfide + H2O <=> GDP + Thioredoxin (R02019, EC 1.17.4.1). Catalysed by ribonucleoside-diphosphate reductase alpha chain: K3F53_02255, K3F53_12670; ribonucleoside-diphosphate reductase beta chain: K3F53_02260.
4) dGDP <=> dGTP. ATP + dGDP <=> ADP + dGTP (R01857, EC 2.7.4.6). Catalysed by nucleoside-diphosphate kinase: ndk.
5) New starting compound: CDP => dCDP. dCDP + Thioredoxin disulfide + H2O <=> Thioredoxin + CDP (R02024, EC 1.17.4.1). Catalysed by ribonucleoside-diphosphate reductase alpha chain: K3F53_02255, K3F53_12670; ribonucleoside-diphosphate reductase beta chain: K3F53_02260.
6) dCDP => dCTP. ATP + dCDP <=> ADP + dCTP (R02326, EC 2.7.4.6). Catalysed by nucleoside-diphosphate kinase: ndk.
7) New starting compound: UDP => dUDP. dUDP + Thioredoxin disulfide + H2O <=> Thioredoxin + UDP (R02018, EC 1.17.4.1). Catalysed by ribonucleoside-diphosphate reductase alpha chain: K3F53_02255, K3F53_12670; ribonucleoside-diphosphate reductase beta chain: K3F53_02260.
8) dUDP => dUTP. ATP + dUDP <=> ADP + dUTP (R02331, EC 2.7.4.6). Catalysed by nucleoside-diphosphate kinase: ndk.

## Adenine ribonucleotide degradation, AMP => Urate (module M00958, partly present)
1) AMP => IMP. Reaction R00181. No gene is listed for this step.
2) IMP => Inosine. IMP + H2O <=> Inosine + Orthophosphate (R01126, EC 3.1.3.5). Catalysed by 5'-nucleotidase: K3F53_15645; 5'/3'-nucleotidase: surE (K3F53_05835).
3) From the substrate of step 1: AMP => Adenosine. AMP + H2O <=> Adenosine + Orthophosphate (R00183, EC 3.1.3.5). Catalysed by 5'-nucleotidase: K3F53_15645; 5'/3'-nucleotidase: surE.
4) Adenosine => Inosine. Adenosine + H2O <=> Inosine + Ammonia (R01560, EC 3.5.4.4). Catalysed by purine-nucleoside/S-methyl-5'-thioadenosine phosphorylase / adenosine deaminase: pgeF (K3F53_12080).
5) Inosine <=> Hypoxanthine. Inosine + Orthophosphate <=> Hypoxanthine + alpha-D-Ribose 1-phosphate (R01863, EC 2.4.2.1). Catalysed by purine-nucleoside phosphorylase: K3F53_05990, K3F53_05995; purine-nucleoside/S-methyl-5'-thioadenosine phosphorylase / adenosine deaminase: pgeF.
6) Hypoxanthine => Xanthine. Reaction R01768 or R01769. No gene is listed for this step.
7) Xanthine => Urate. Reaction R02103 or R02107. No gene is listed for this step.

## Guanine ribonucleotide degradation, GMP => Urate (module M00959, partly present)
1) GMP => Guanosine. GMP + H2O <=> Guanosine + Orthophosphate (R01227, EC 3.1.3.5). Catalysed by 5'-nucleotidase: K3F53_15645; 5'/3'-nucleotidase: surE.
2) Guanosine <=> Guanine. Guanosine + Orthophosphate <=> Guanine + alpha-D-Ribose 1-phosphate (R02147, EC 2.4.2.1). Catalysed by purine-nucleoside phosphorylase: K3F53_05990, K3F53_05995; purine-nucleoside/S-methyl-5'-thioadenosine phosphorylase / adenosine deaminase: pgeF.
3) Guanine => Xanthine. Reaction R01676. No gene is listed for this step.
4) Xanthine => Urate. Reaction R02103 or R02107. No gene is listed for this step.

## Further reactions
- D-Ribose 5-phosphate => 5-Phospho-alpha-D-ribose 1-diphosphate. ATP + D-Ribose 5-phosphate <=> AMP + 5-Phospho-alpha-D-ribose 1-diphosphate (R01049, EC 2.7.6.1). Catalysed by ribose-phosphate pyrophosphokinase: K3F53_00550.
- 1-(5'-Phosphoribosyl)-5-amino-4-imidazolecarboxamide <=> 5-Amino-4-imidazolecarboxyamide. 1-(5'-Phosphoribosyl)-5-amino-4-imidazolecarboxamide + Diphosphate <=> 5-Amino-4-imidazolecarboxyamide + 5-Phospho-alpha-D-ribose 1-diphosphate (R04378, EC 2.4.2.7). Catalysed by adenine phosphoribosyltransferase: K3F53_14515.
- Hypoxanthine => IMP. IMP + Diphosphate <=> Hypoxanthine + 5-Phospho-alpha-D-ribose 1-diphosphate (R01132, EC 2.4.2.8). Catalysed by hypoxanthine phosphoribosyltransferase: hpt (K3F53_00630).
- Adenine <=> Deoxyadenosine. Deoxyadenosine + Orthophosphate <=> Adenine + 2-Deoxy-D-ribose 1-phosphate (R02557, EC 2.4.2.1). Catalysed by purine-nucleoside phosphorylase: K3F53_05990, K3F53_05995.
- dAMP <=> dADP. ATP + dAMP <=> ADP + dADP (R01547, EC 2.7.4.3). Catalysed by adenylate kinase: K3F53_01250.
- dAMP <=> Deoxyadenosine. dAMP + H2O <=> Deoxyadenosine + Orthophosphate (R02088, EC 3.1.3.5). Catalysed by 5'-nucleotidase: K3F53_15645; 5'/3'-nucleotidase: surE.
- Deoxyinosine <=> Hypoxanthine. Deoxyinosine + Orthophosphate <=> Hypoxanthine + 2-Deoxy-D-ribose 1-phosphate (R02748, EC 2.4.2.1). Catalysed by purine-nucleoside phosphorylase: K3F53_05990, K3F53_05995.
- AMP <=> Adenine. AMP + Diphosphate <=> Adenine + 5-Phospho-alpha-D-ribose 1-diphosphate (R00190, EC 2.4.2.7). Catalysed by adenine phosphoribosyltransferase: K3F53_14515.
- Adenosine <=> Adenine. Adenosine + Orthophosphate <=> Adenine + alpha-D-Ribose 1-phosphate (R01561, EC 2.4.2.1). Catalysed by purine-nucleoside phosphorylase: K3F53_05990, K3F53_05995; purine-nucleoside/S-methyl-5'-thioadenosine phosphorylase / adenosine deaminase: pgeF.
- Xanthine => Xanthosine 5'-phosphate. Xanthosine 5'-phosphate + Diphosphate <=> Xanthine + 5-Phospho-alpha-D-ribose 1-diphosphate (R02142, EC 2.4.2.22, 2.4.2.8). Catalysed by hypoxanthine phosphoribosyltransferase: hpt; xanthine phosphoribosyltransferase: K3F53_15385.
- Xanthosine 5'-phosphate => Xanthosine. Xanthosine 5'-phosphate + H2O <=> Xanthosine + Orthophosphate (R02719, EC 3.1.3.5). Catalysed by 5'-nucleotidase: K3F53_15645; 5'/3'-nucleotidase: surE.
- Xanthosine <=> Xanthine. Xanthosine + Orthophosphate <=> Xanthine + alpha-D-Ribose 1-phosphate (R02297, EC 2.4.2.1). Catalysed by purine-nucleoside phosphorylase: K3F53_05990, K3F53_05995.
- Guanine => GMP. GMP + Diphosphate <=> Guanine + 5-Phospho-alpha-D-ribose 1-diphosphate (R01229, EC 2.4.2.22, 2.4.2.8). Catalysed by hypoxanthine phosphoribosyltransferase: hpt; xanthine phosphoribosyltransferase: K3F53_15385.
- dGTP => dGMP. dGTP + H2O <=> dGMP + Diphosphate (R01855, EC 3.6.1.-). Catalysed by XTP/dITP diphosphohydrolase: K3F53_14985.
- dGMP <=> Deoxyguanosine. dGMP + H2O <=> Deoxyguanosine + Orthophosphate (R01968, EC 3.1.3.5). Catalysed by 5'-nucleotidase: K3F53_15645; 5'/3'-nucleotidase: surE.
- dGMP <=> dGDP. ATP + dGMP <=> ADP + dGDP (R02090, EC 2.7.4.8). Catalysed by guanylate kinase: gmk.
- N6-Succino-2-amino-2'-deoxyadenylate => dZMP. N6-Succino-2-amino-2'-deoxyadenylate <=> dZMP + Fumarate (R12851, EC 4.3.2.2). Catalysed by adenylosuccinate lyase: purB.
- dZMP => dZDP. dZMP + ATP <=> dZDP + ADP (R12852, EC 2.7.4.8). Catalysed by guanylate kinase: gmk.
- dZDP => dZTP. dZDP + ATP <=> dZTP + ADP (R12853, EC 2.7.4.6). Catalysed by nucleoside-diphosphate kinase: ndk.
- Deoxyguanosine <=> Guanine. Deoxyguanosine + Orthophosphate <=> Guanine + 2-Deoxy-D-ribose 1-phosphate (R01969, EC 2.4.2.1). Catalysed by purine-nucleoside phosphorylase: K3F53_05990, K3F53_05995.
- GTP => Guanosine 3'-diphosphate 5'-triphosphate. ATP + GTP <=> AMP + Guanosine 3'-diphosphate 5'-triphosphate (R00429, EC 2.7.6.5). Catalysed by GTP diphosphokinase / guanosine-3',5'-bis(diphosphate) 3'-diphosphatase: K3F53_14510; GTP pyrophosphokinase: K3F53_06355.
- Guanosine 3'-diphosphate 5'-triphosphate <=> Guanosine 3',5'-bis(diphosphate). Guanosine 3'-diphosphate 5'-triphosphate + H2O <=> Guanosine 3',5'-bis(diphosphate) + Orthophosphate (R03409, EC 3.6.1.11, 3.6.1.40). Catalysed by exopolyphosphatase / guanosine-5'-triphosphate,3'-diphosphate pyrophosphatase: ppx (K3F53_14935).
- Guanosine 3',5'-bis(diphosphate) <=> GDP. Guanosine 3',5'-bis(diphosphate) + H2O <=> GDP + Diphosphate (R00336, EC 3.1.7.2). Catalysed by GTP diphosphokinase / guanosine-3',5'-bis(diphosphate) 3'-diphosphatase: K3F53_14510.
- IDP <=> ITP. ATP + IDP <=> ADP + ITP (R00722, EC 2.7.4.6). Catalysed by nucleoside-diphosphate kinase: ndk.
- ITP => IMP. ITP + H2O <=> IMP + Diphosphate (R00720, EC 3.6.1.66). Catalysed by XTP/dITP diphosphohydrolase: K3F53_14985.
- ADP-ribose => D-Ribose 5-phosphate. ADP-ribose + H2O <=> AMP + D-Ribose 5-phosphate (R01054, EC 3.6.1.13, 3.6.1.-). Catalysed by ADP-ribose diphosphatase: K3F53_05950.
- alpha-D-Ribose 1-phosphate <=> D-Ribose 5-phosphate (R01057, EC 5.4.2.2, 5.4.2.7). Catalysed by phosphoglucomutase: K3F53_05615; phosphopentomutase: deoB (K3F53_05985); phosphomannomutase / phosphoglucomutase: K3F53_08235.
- XTP => Xanthosine 5'-phosphate. XTP + H2O <=> Xanthosine 5'-phosphate + Diphosphate (R02720, EC 3.6.1.66). Catalysed by XTP/dITP diphosphohydrolase: K3F53_14985.
- dIDP <=> dITP. ATP + dIDP <=> ADP + dITP (R03530, EC 2.7.4.6). Catalysed by nucleoside-diphosphate kinase: ndk.
- dITP => 2'-Deoxyinosine 5'-phosphate. dITP + H2O <=> 2'-Deoxyinosine 5'-phosphate + Diphosphate (R03531, EC 3.6.1.66). Catalysed by XTP/dITP diphosphohydrolase: K3F53_14985.
- 2',3'-Cyclic AMP => 3'-AMP. 2',3'-Cyclic AMP + H2O <=> 3'-AMP (R03537, EC 3.1.4.16). Catalysed by 2',3'-cyclic-nucleotide 2'-phosphodiesterase: K3F53_06930.
- 3'-AMP => Adenosine. 3'-AMP + H2O <=> Adenosine + Orthophosphate (R01562, EC 3.1.3.6). Catalysed by 5'/3'-nucleotidase: surE.
- 2',3'-Cyclic GMP => Guanosine 3'-phosphate. 2',3'-Cyclic GMP + H2O <=> Guanosine 3'-phosphate (R05135, EC 3.1.4.16). Catalysed by 2',3'-cyclic-nucleotide 2'-phosphodiesterase: K3F53_06930.
- Guanosine 3'-phosphate => Guanosine. Guanosine 3'-phosphate + H2O <=> Guanosine + Orthophosphate (R02148, EC 3.1.3.6). Catalysed by 5'/3'-nucleotidase: surE.
- Sulfate => Adenylyl sulfate. ATP + Sulfate <=> Diphosphate + Adenylyl sulfate (R00529, EC 2.7.7.4). Catalysed by sulfate adenylyltransferase: sat (K3F53_03330).
- Adenylyl sulfate => 3'-Phosphoadenylyl sulfate. ATP + Adenylyl sulfate <=> ADP + 3'-Phosphoadenylyl sulfate (R00509, EC 2.7.1.25). Catalysed by adenylylsulfate kinase: cysC (K3F53_03335).

## Modules complete in this genome
- De novo purine biosynthesis, PRPP + glutamine => IMP (M00048)
- Adenine ribonucleotide biosynthesis, IMP => ADP,ATP (M00049)
- Guanine ribonucleotide biosynthesis, IMP => GDP,GTP (M00050)
- Deoxyribonucleotide biosynthesis, ADP/GDP/CDP/UDP => dATP/dGTP/dCTP/dUTP (M00053)
- PRPP biosynthesis, ribose-5P => PRPP (M00005)
